Organism: Mogibacterium pumilum. Proteins placed by automatic annotation (unreviewed entries).

Sub-pathway: isopentenyl diphosphate from 1-deoxy-D-xylulose 5-phosphate
Step 1 of 6: 1-deoxy-D-xylulose-5-phosphate reductoisomerase (EC 1.1.1.267). Genes: dxr (AXF17_06640, A0A223AUB7)
  2-C-methyl-D-erythritol 4-phosphate + NADP(+) = 1-deoxy-D-xylulose 5-phosphate + NADPH + H(+) [RHEA:13717]
Step 3 of 6: 4-(cytidine 5'-diphospho)-2-C-methyl-D-erythritol kinase (EC 2.7.1.148). Genes: ispE (AXF17_01240, A0A223AQL4)
  4-CDP-2-C-methyl-D-erythritol + ATP = 4-CDP-2-C-methyl-D-erythritol 2-phosphate + ADP + H(+) [RHEA:18437]
Step 4 of 6: 2-C-methyl-D-erythritol 2,4-cyclodiphosphate synthase (EC 4.6.1.12). Genes: ispF (AXF17_03425, A0A223AU59)
  4-CDP-2-C-methyl-D-erythritol 2-phosphate = 2-C-methyl-D-erythritol 2,4-cyclic diphosphate + CMP [RHEA:23864]
Step 5 of 6: (E)-4-hydroxy-3-methylbut-2-enyl-diphosphate synthase (flavodoxin) (EC 1.17.7.3). Genes: ispG (AXF17_06630, A0A223AT27)
  (2E)-4-hydroxy-3-methylbut-2-enyl diphosphate + oxidized [flavodoxin] + H2O + 2 H(+) = 2-C-methyl-D-erythritol 2,4-cyclic diphosphate + reduced [flavodoxin] [RHEA:43604]
Step 6 of 6: 4-hydroxy-3-methylbut-2-enyl diphosphate reductase (EC 1.17.7.4). Genes: ispH (AXF17_06425, A0A223ASY2)
  isopentenyl diphosphate + 2 oxidized [2Fe-2S]-[ferredoxin] + H2O = (2E)-4-hydroxy-3-methylbut-2-enyl diphosphate + 2 reduced [2Fe-2S]-[ferredoxin] + 2 H(+) [RHEA:24488]
  dimethylallyl diphosphate + 2 oxidized [2Fe-2S]-[ferredoxin] + H2O = (2E)-4-hydroxy-3-methylbut-2-enyl diphosphate + 2 reduced [2Fe-2S]-[ferredoxin] + 2 H(+) [RHEA:24825]

Pathway: isopentenyl diphosphate biosynthesis via DXP pathway (isoprenoid biosynthesis) in Mogibacterium pumilum.
